A KEGG organism pathway
Organism: Hippocampus comes (tiger tail seahorse) (Eukaryotes > Animals > Fishes > other Teleostei)
Projected from a reference pathway through KEGG orthologs, so not all of it need apply to this organism.

Reaction sequence 1:
(1) Choline => Choline phosphate. ATP + Choline <=> ADP + Choline phosphate (R01021, EC 2.7.1.32). Catalysed by choline/ethanolamine kinase: chkb (109507650), chka (109520726).
(2) Choline phosphate => CDP-choline. CTP + Choline phosphate <=> Diphosphate + CDP-choline (R01890, EC 2.7.7.15). Catalysed by choline-phosphate cytidylyltransferase: pcyt1ba (109511904), 109517910, pcyt1aa (109531625).
(3) CDP-choline => Phosphatidylcholine. CDP-choline + 1,2-Diacyl-sn-glycerol <=> CMP + Phosphatidylcholine (R01321, EC 2.7.8.2). Catalysed by diacylglycerol cholinephosphotransferase: chpt1 (109523684); choline/ethanolamine phosphotransferase: cept1b (109510326).

Reaction sequence 2:
(1) Phosphatidylethanolamine => Phosphatidyl-N-methylethanolamine. S-Adenosyl-L-methionine + Phosphatidylethanolamine <=> S-Adenosyl-L-homocysteine + Phosphatidyl-N-methylethanolamine (R02056, EC 2.1.1.17). Catalysed by phosphatidylethanolamine/phosphatidyl-N-methylethanolamine N-methyltransferase: pemt (109512037).
(2) Phosphatidyl-N-methylethanolamine => Phosphatidyl-N-dimethylethanolamine. S-Adenosyl-L-methionine + Phosphatidyl-N-methylethanolamine <=> S-Adenosyl-L-homocysteine + Phosphatidyl-N-dimethylethanolamine (R03424, EC 2.1.1.71). Catalysed by phosphatidylethanolamine/phosphatidyl-N-methylethanolamine N-methyltransferase: pemt.
(3) Phosphatidyl-N-dimethylethanolamine => Phosphatidylcholine. S-Adenosyl-L-methionine + Phosphatidyl-N-dimethylethanolamine <=> S-Adenosyl-L-homocysteine + Phosphatidylcholine (R01320, EC 2.1.1.71). Catalysed by phosphatidylethanolamine/phosphatidyl-N-methylethanolamine N-methyltransferase: pemt.

Reaction sequence 3:
(1) Ethanolamine => Ethanolamine phosphate. ATP + Ethanolamine <=> ADP + Ethanolamine phosphate (R01468, EC 2.7.1.82). Catalysed by ethanolamine kinase: etnk2 (109521627), 109530821, etnk1 (109531868); choline/ethanolamine kinase: chkb, chka.
(2) Ethanolamine phosphate => CDP-ethanolamine. CTP + Ethanolamine phosphate <=> Diphosphate + CDP-ethanolamine (R02038, EC 2.7.7.14). Catalysed by ethanolamine-phosphate cytidylyltransferase: pcyt2 (109527333).
(3) CDP-ethanolamine => Phosphatidylethanolamine. CDP-ethanolamine + 1,2-Diacyl-sn-glycerol <=> CMP + Phosphatidylethanolamine (R02057, EC 2.7.8.1). Catalysed by ethanolaminephosphotransferase: selenoi (109513240); choline/ethanolamine phosphotransferase: cept1b.

Further reactions:
- Phosphatidylserine => Phosphatidylethanolamine. Phosphatidylserine <=> Phosphatidylethanolamine + CO2 (R02055, EC 4.1.1.65). Catalysed by phosphatidylserine decarboxylase: pisd (109525104).
- Choline => Acetylcholine. Acetyl-CoA + Choline <=> CoA + Acetylcholine (R01023, EC 2.3.1.6). Catalysed by choline O-acetyltransferase: chata (109509950), chatb (109523969).
- Acetylcholine => Choline. Acetylcholine + H2O <=> Choline + Acetate (R01026, EC 3.1.1.7). Catalysed by acetylcholinesterase: ache (109516489), 109528831.
- Choline phosphate => Choline. Choline phosphate + H2O <=> Choline + Orthophosphate (R06871, EC 3.1.3.75). Catalysed by phosphoethanolamine/phosphocholine phosphatase: phospho1 (109519339), 109524043.
- Phosphatidylcholine => Phosphatidate. Phosphatidylcholine + H2O <=> Phosphatidate + Choline (R01310, EC 3.1.4.4). Catalysed by phospholipase D1/2: 109529703; phospholipase D3/4: pld4 (109516023).
- Phosphatidate => 1,2-Diacyl-sn-glycerol. Phosphatidate + H2O <=> 1,2-Diacyl-sn-glycerol + Orthophosphate (R02239, EC 3.1.3.4). Catalysed by phospholipid phosphatase: ppap2d (109510340), 109517454, 109520568, 109527461, 109527489, plpp1a (109527910), plpp3 (109532181), plpp2b (109532297); phosphatidate phosphatase LPIN: 109506903, lpin1b (109516733), 109522415, lpin1a (109528679), lpin2 (109531816); diacylglycerol diphosphate phosphatase / phosphatidate phosphatase: plpp4 (109523060), plpp5 (109527174).
- 1,2-Diacyl-sn-glycerol => Phosphatidate. ATP + 1,2-Diacyl-sn-glycerol <=> ADP + Phosphatidate (R02240, EC 2.7.1.107). Catalysed by diacylglycerol kinase (ATP): 109514491, dgkz (109514751), 109516573, dgkq (109516660).
- Phosphatidylcholine => 1-Acyl-sn-glycero-3-phosphocholine. Phosphatidylcholine + H2O <=> 1-Acyl-sn-glycero-3-phosphocholine + Fatty acid (R01315, EC 3.1.1.4). Catalysed by phospholipase B1, membrane-associated: 109517215; cytosolic phospholipase A2: 109523190; calcium-independent phospholipase A2: pla2g6 (109511513).
- 1-Acyl-sn-glycero-3-phosphocholine => Phosphatidylcholine. Acyl-CoA + 1-Acyl-sn-glycero-3-phosphocholine <=> CoA + Phosphatidylcholine (R01318, EC 2.3.1.23). Catalysed by lysophosphatidylcholine acyltransferase / lyso-PAF acetyltransferase: lpcat2 (109513921); lysophospholipid acyltransferase: lpcat4 (109516524); lysophospholipid acyltransferase 5: lpcat3 (109515376).
- Phosphatidylcholine => 1-Acyl-sn-glycero-3-phosphocholine. Phosphatidylcholine + Sterol <=> 1-Acyl-sn-glycero-3-phosphocholine + Steryl ester (R02114, EC 2.3.1.43). Catalysed by lecithin-cholesterol acyltransferase: lcat (109530510).
- 1-Acyl-sn-glycero-3-phosphocholine => sn-Glycero-3-phosphocholine. 1-Acyl-sn-glycero-3-phosphocholine + H2O <=> sn-Glycero-3-phosphocholine + Fatty acid (R02746, EC 3.1.1.5). Catalysed by lysophospholipase I: lypla1 (109521835); lysophospholipase III: pla2g15 (109530493); phospholipase B1, membrane-associated: 109517215; lysophospholipid hydrolase: pnpla7b (109510572), pnpla6 (109519836), 109527957.
- sn-Glycero-3-phosphocholine => sn-Glycerol 3-phosphate + Choline. sn-Glycero-3-phosphocholine + H2O <=> Choline + sn-Glycerol 3-phosphate (R01030, EC 3.1.4.2). Catalysed by glycerophosphocholine phosphodiesterase GPCPD1: gpcpd1 (109507215); glycerophosphocholine phosphodiesterase: gdpd5b (109526226).
- sn-Glycerol 3-phosphate <=> Glycerone phosphate. sn-Glycerol 3-phosphate + NAD+ <=> Glycerone phosphate + NADH + H+ (R00842, EC 1.1.1.8). Catalysed by glycerol-3-phosphate dehydrogenase (NAD+): gpd1l (109521919).
- Glycerone phosphate => Acylglycerone phosphate. Acyl-CoA + Glycerone phosphate <=> CoA + Acylglycerone phosphate (R01013, EC 2.3.1.42). Catalysed by glyceronephosphate O-acyltransferase: gnpat2 (109516735), gnpat (109523524).
- 1-Acyl-sn-glycerol 3-phosphate => Phosphatidate. Phosphatidate + CoA <=> 1-Acyl-sn-glycerol 3-phosphate + Acyl-CoA (R02241, EC 2.3.1.51). Catalysed by lysophosphatidate acyltransferase: agpat2 (109525570); lysocardiolipin and lysophospholipid acyltransferase: lclat1 (109517319); lysophospholipid acyltransferase 1/2: mboat1 (109517655), mboat2a (109526103); lysophosphatidic acid acyltransferase / lysophosphatidylinositol acyltransferase: agpat4 (109516254), agpat3 (109523337); lysophosphatidiate acyltransferase: agpat5 (109516225).
- sn-Glycerol 3-phosphate <=> Glycerone phosphate. sn-Glycerol 3-phosphate + FAD <=> Glycerone phosphate + FADH2 (R00848, EC 1.1.5.3). Catalysed by glycerol-3-phosphate dehydrogenase: gpd2 (109528375).
- sn-Glycerol 3-phosphate => 1-Acyl-sn-glycerol 3-phosphate. sn-Glycerol 3-phosphate + Acyl-CoA <=> 1-Acyl-sn-glycerol 3-phosphate + CoA (R00851, EC 2.3.1.15). Catalysed by glycerol-3-phosphate O-acyltransferase 1/2: gpam (109513354), gpat2 (109526573); glycerol-3-phosphate O-acyltransferase 3/4: gpat4 (109524999), agpat9l (109526966).
- CDP-glycerol => sn-Glycerol 3-phosphate. CDP-glycerol + H2O <=> CMP + sn-Glycerol 3-phosphate (R00855, EC 3.6.1.16). Catalysed by manganese-dependent ADP-ribose/CDP-alcohol diphosphatase: adprm (109512603).
- Phosphatidylcholine => Phosphatidylserine. Phosphatidylcholine + L-Serine <=> Phosphatidylserine + Choline (R07377). Catalysed by phosphatidylserine synthase 1: 109509848, ptdss1a (109518041).
- Phosphatidylserine => 2-Acyl-sn-glycero-3-phosphoserine. Phosphatidylserine + H2O <=> 2-Acyl-sn-glycero-3-phosphoserine + Fatty acid (R04034, EC 3.1.1.111). Catalysed by phosphatidylserine sn-1 acylhydrolase: pla1a (109521818).
- 2-Acyl-sn-glycero-3-phosphocholine => sn-Glycero-3-phosphocholine. 2-Acyl-sn-glycero-3-phosphocholine + H2O <=> sn-Glycero-3-phosphocholine + Fatty acid (R02747, EC 3.1.1.5). Catalysed by lysophospholipase II: lypla2 (109516376); phospholipase B1, membrane-associated: 109517215; lysophospholipid hydrolase: pnpla7b, pnpla6, 109527957.
- Phosphatidylethanolamine => Phosphatidate. Phosphatidylethanolamine + H2O <=> Ethanolamine + Phosphatidate (R02051, EC 3.1.4.4). Catalysed by phospholipase D1/2: 109529703; phospholipase D3/4: pld4.
- Phosphatidylethanolamine => Ethanolamine phosphate + 1,2-Diacyl-sn-glycerol. Phosphatidylethanolamine + H2O <=> 1,2-Diacyl-sn-glycerol + Ethanolamine phosphate (R02052, EC 3.1.4.62). Catalysed by sphingomyelin synthase / ceramide phosphoethanolamine synthase / phosphatidylethanolamine phospholipase C: 109508334, sgms2a (109511073), sgms1 (109528787); ceramide phosphoethanolamine synthase / phosphatidylethanolamine phospholipase C: samd8b (109513407), 109516263.
- Ethanolamine phosphate => Acetaldehyde. Ethanolamine phosphate + H2O <=> Acetaldehyde + Ammonia + Orthophosphate (R00748, EC 4.2.3.2). Catalysed by ethanolamine-phosphate phospho-lyase: etnppl (109507021).
- Ethanolamine phosphate => N-Methylethanolamine phosphate. S-Adenosyl-L-methionine + Ethanolamine phosphate <=> S-Adenosyl-L-homocysteine + N-Methylethanolamine phosphate (R02037, EC 2.1.1.103). Catalysed by phosphoethanolamine N-methyltransferase: pmt (109524230).
- N-Methylethanolamine phosphate => Phosphodimethylethanolamine. S-Adenosyl-L-methionine + N-Methylethanolamine phosphate <=> S-Adenosyl-L-homocysteine + Phosphodimethylethanolamine (R06868, EC 2.1.1.103). Catalysed by phosphoethanolamine N-methyltransferase: pmt.
- Phosphodimethylethanolamine => Choline phosphate. S-Adenosyl-L-methionine + Phosphodimethylethanolamine <=> S-Adenosyl-L-homocysteine + Choline phosphate (R06869, EC 2.1.1.103). Catalysed by phosphoethanolamine N-methyltransferase: pmt.
- Ethanolamine phosphate => Ethanolamine. Ethanolamine phosphate + H2O <=> Ethanolamine + Orthophosphate (R06870, EC 3.1.3.75). Catalysed by phosphoethanolamine/phosphocholine phosphatase: phospho1, 109524043.
- Phosphatidylethanolamine => 1-Acyl-sn-glycero-3-phosphoethanolamine. Phosphatidylethanolamine + H2O <=> 1-Acyl-sn-glycero-3-phosphoethanolamine + Fatty acid (R02053, EC 3.1.1.4). Catalysed by phospholipase B1, membrane-associated: 109517215; cytosolic phospholipase A2: 109523190; calcium-independent phospholipase A2: pla2g6.
- 1-Acyl-sn-glycero-3-phosphoethanolamine => sn-Glycero-3-phosphoethanolamine. 1-Acyl-sn-glycero-3-phosphoethanolamine + H2O <=> Fatty acid + sn-Glycero-3-phosphoethanolamine (R03416, EC 3.1.1.5). Catalysed by lysophospholipase I: lypla1; phospholipase B1, membrane-associated: 109517215; lysophospholipid hydrolase: pnpla7b, pnpla6, 109527957.
- sn-Glycero-3-phosphoethanolamine => Ethanolamine + sn-Glycerol 3-phosphate. sn-Glycero-3-phosphoethanolamine + H2O <=> Ethanolamine + sn-Glycerol 3-phosphate (R01470, EC 3.1.4.2). Catalysed by glycerophosphocholine phosphodiesterase GPCPD1: gpcpd1; glycerophosphocholine phosphodiesterase: gdpd5b.
- 1-Acyl-sn-glycero-3-phosphoethanolamine => Phosphatidylethanolamine. Phosphatidylethanolamine + CoA <=> 1-Acyl-sn-glycero-3-phosphoethanolamine + Acyl-CoA (R04480, EC 2.3.1.23). Catalysed by lysophospholipid acyltransferase: lpcat4; lysophospholipid acyltransferase 5: lpcat3; lysophospholipid acyltransferase 1/2: mboat1, mboat2a.
- 2-Acyl-sn-glycero-3-phosphoethanolamine => sn-Glycero-3-phosphoethanolamine. 2-Acyl-sn-glycero-3-phosphoethanolamine + H2O <=> Fatty acid + sn-Glycero-3-phosphoethanolamine (R03417, EC 3.1.1.5). Catalysed by lysophospholipase II: lypla2; phospholipase B1, membrane-associated: 109517215; lysophospholipid hydrolase: pnpla7b, pnpla6, 109527957.
- Phosphatidylethanolamine => Phosphatidylserine. Phosphatidylethanolamine + L-Serine <=> Phosphatidylserine + Ethanolamine (R07376, EC 2.7.8.29). Catalysed by phosphatidylserine synthase 2: ptdss2 (109529832).
- CDP-diacylglycerol + Phosphatidylglycerol => Cardiolipin. Phosphatidylglycerol + CDP-diacylglycerol <=> Cardiolipin + CMP (R02030, EC 2.7.8.41). Catalysed by cardiolipin synthase (CMP-forming): crls1 (109510125).
- Monolysocardiolipin => Cardiolipin. Acyl-CoA + Monolysocardiolipin <=> CoA + Cardiolipin (R09037, EC 2.3.1.-). Catalysed by monolysocardiolipin acyltransferase: tafazzin (109528328); lysocardiolipin and lysophospholipid acyltransferase: lclat1.
- CDP-diacylglycerol => 1-Phosphatidyl-D-myo-inositol. CDP-diacylglycerol + myo-Inositol <=> CMP + 1-Phosphatidyl-D-myo-inositol (R01802, EC 2.7.8.11). Catalysed by CDP-diacylglycerol--inositol 3-phosphatidyltransferase: cdipt (109513796).
- 1-Acylglycerophosphoinositol => 1-Phosphatidyl-D-myo-inositol. Acyl-CoA + 1-Acylglycerophosphoinositol <=> CoA + 1-Phosphatidyl-D-myo-inositol (R09034, EC 2.3.1.-). Catalysed by lysocardiolipin and lysophospholipid acyltransferase: lclat1; lysophospholipid acyltransferase 7: mboat7 (109515338); lysophosphatidic acid acyltransferase / lysophosphatidylinositol acyltransferase: agpat4, agpat3.
- 1-Acyl-sn-glycero-3-phosphoserine => Phosphatidylserine. Acyl-CoA + 1-Acyl-sn-glycero-3-phosphoserine <=> CoA + Phosphatidylserine (R09035, EC 2.3.1.-). Catalysed by lysophospholipid acyltransferase: lpcat4; lysophospholipid acyltransferase 5: lpcat3; lysophospholipid acyltransferase 1/2: mboat1, mboat2a.
- 1-Acyl-sn-glycero-3-phosphoglycerol => Phosphatidylglycerol. Acyl-CoA + 1-Acyl-sn-glycero-3-phosphoglycerol <=> CoA + Phosphatidylglycerol (R09036, EC 2.3.1.-). Catalysed by lysophosphatidylcholine acyltransferase / lyso-PAF acetyltransferase: lpcat2; lysophospholipid acyltransferase: lpcat4; lysocardiolipin and lysophospholipid acyltransferase: lclat1; lysophosphatidylglycerol acyltransferase 1: lpgat1 (109508056).

This pathway is Glycerophospholipid metabolism - Hippocampus comes (tiger tail seahorse).
KEGG pathway hcq00564
Class: Metabolism > Lipid metabolism

Modules complete in this genome:
- Phosphatidylcholine (PC) biosynthesis, choline => PC (M00090)
- Phosphatidylcholine (PC) biosynthesis, PE => PC (M00091)
- Phosphatidylethanolamine (PE) biosynthesis, ethanolamine => PE (M00092)
